MapMan bin: Photosynthesis > photophosphorylation > linear electron flow
Species: Lupinus albus
Database: MapMan bin assignment (PLAZA 5.0)
Identifier: 1.1.5
Parent bin: Photosynthesis > photophosphorylation
Child terms with annotated genes: Photosynthesis > photophosphorylation > linear electron flow > ferredoxin electron carrier activities (9); Photosynthesis > photophosphorylation > linear electron flow > ferredoxin-NADP reductase (FNR) activity (5)

Photosynthesis > photophosphorylation > linear electron flow > ferredoxin electron carrier activities (9):
- Lalb_Chr01g0004861
- Lalb_Chr02g0140611
- Lalb_Chr03g0028101
- Lalb_Chr05g0220541
- Lalb_Chr07g0185791
- Lalb_Chr12g0204491
- Lalb_Chr13g0295671
- Lalb_Chr19g0136461
- Lalb_Chr21g0309191

Photosynthesis > photophosphorylation > linear electron flow > ferredoxin-NADP reductase (FNR) activity (5):
Lalb_Chr03g0025851, Lalb_Chr10g0100391, Lalb_Chr16g0377491, Lalb_Chr17g0342481, Lalb_Chr05g0212361
